Glycolysis / Gluconeogenesis - Streptomyces fodineus
KEGG pathway spun00010
Organism: Streptomyces fodineus (Prokaryotes > Bacteria > Actinomycetota > Streptomyces)
Genes are placed on KEGG's reference pathway by orthology. The organism may not use every step.
Class: Metabolism > Carbohydrate metabolism

Glycolysis is the process of converting glucose into pyruvate and generating small amounts of ATP (energy) and NADH (reducing power). It is a central pathway that produces important precursor metabolites: six-carbon compounds of glucose-6P and fructose-6P and three-carbon compounds of glycerone-P, glyceraldehyde-3P, glycerate-3P, phosphoenolpyruvate, and pyruvate. Acetyl-CoA, another important precursor metabolite, is produced by oxidative decarboxylation of pyruvate. When the enzyme genes of this pathway are examined in completely sequenced genomes, the reaction steps of three-carbon compounds from glycerone-P to pyruvate form a conserved core module, which is found in almost all organisms and which sometimes contains operon structures in bacterial genomes. Gluconeogenesis is a synthesis pathway of glucose from noncarbohydrate precursors. It is essentially a reversal of glycolysis with minor variations of alternative paths.

## Glycolysis (Embden-Meyerhof pathway), glucose => pyruvate (module M00001, complete in this genome)
Step 1: alpha-D-Glucose => alpha-D-Glucose 6-phosphate. ATP + alpha-D-Glucose <=> ADP + alpha-D-Glucose 6-phosphate (R01786, EC 2.7.1.2). Catalysed by glucokinase: BFF78_09900, BFF78_23360, BFF78_30535, BFF78_36925. Alternatively: Polyphosphate + alpha-D-Glucose <=> Polyphosphate + alpha-D-Glucose 6-phosphate (R02189, EC 2.7.1.63). Catalysed by polyphosphate glucokinase: BFF78_15820.
Step 2: alpha-D-Glucose 6-phosphate <=> D-Fructose 6-phosphate (R13199, EC 5.3.1.9). Catalysed by glucose-6-phosphate isomerase: BFF78_06905, BFF78_31565.
Step 3: D-Fructose 6-phosphate => D-Fructose 1,6-bisphosphate. ATP + D-Fructose 6-phosphate <=> ADP + D-Fructose 1,6-bisphosphate (R00756, EC 2.7.1.11). Catalysed by ATP-dependent phosphofructokinase / diphosphate-dependent phosphofructokinase: BFF78_14020, BFF78_30580, BFF78_35555.
Step 4: D-Fructose 1,6-bisphosphate <=> Glycerone phosphate + D-Glyceraldehyde 3-phosphate (R01068, EC 4.1.2.13). Catalysed by fructose-bisphosphate aldolase, class II: BFF78_20065, BFF78_37040.
Step 5: Glycerone phosphate <=> D-Glyceraldehyde 3-phosphate. D-Glyceraldehyde 3-phosphate <=> Glycerone phosphate (R01015, EC 5.3.1.1). Catalysed by triosephosphate isomerase (TIM): BFF78_31545.
Step 6: D-Glyceraldehyde 3-phosphate <=> 3-Phospho-D-glyceroyl phosphate. D-Glyceraldehyde 3-phosphate + Orthophosphate + NAD+ <=> 3-Phospho-D-glyceroyl phosphate + NADH + H+ (R01061, EC 1.2.1.12). Catalysed by glyceraldehyde 3-phosphate dehydrogenase (phosphorylating): BFF78_02445, BFF78_31535, BFF78_39790.
Step 7: 3-Phospho-D-glyceroyl phosphate <=> 3-Phospho-D-glycerate. ATP + 3-Phospho-D-glycerate <=> ADP + 3-Phospho-D-glyceroyl phosphate (R01512, EC 2.7.2.3). Catalysed by phosphoglycerate kinase: BFF78_31540.
Step 8: 3-Phospho-D-glycerate <=> 2-Phospho-D-glycerate. 2-Phospho-D-glycerate <=> 3-Phospho-D-glycerate (R01518, EC 5.4.2.11). Catalysed by 2,3-bisphosphoglycerate-dependent phosphoglycerate mutase: BFF78_23100.
Step 9: 2-Phospho-D-glycerate <=> Phosphoenolpyruvate. 2-Phospho-D-glycerate <=> Phosphoenolpyruvate + H2O (R00658, EC 4.2.1.11). Catalysed by enolase 1/2/3: BFF78_24855.
Step 10: Phosphoenolpyruvate => Pyruvate. ATP + Pyruvate <=> ADP + Phosphoenolpyruvate (R00200, EC 2.7.1.40). Catalysed by pyruvate kinase: BFF78_14035, BFF78_31125.

## Gluconeogenesis, oxaloacetate => fructose-6P (module M00003, complete in this genome)
Step 1: Oxaloacetate => Phosphoenolpyruvate. GTP + Oxaloacetate <=> GDP + Phosphoenolpyruvate + CO2 (R00431, EC 4.1.1.32). Catalysed by phosphoenolpyruvate carboxykinase (GTP): BFF78_16145. Alternatively: ITP + Oxaloacetate <=> IDP + Phosphoenolpyruvate + CO2 (R00726, EC 4.1.1.32). Catalysed by phosphoenolpyruvate carboxykinase (GTP): BFF78_16145.
Step 2: Phosphoenolpyruvate <=> 2-Phospho-D-glycerate. Reaction R00658 (BFF78_24855), as in step 9 of module M00001.
Step 3: 2-Phospho-D-glycerate <=> 3-Phospho-D-glycerate. Reaction R01518 (BFF78_23100), as in step 8 of module M00001.
Step 4: 3-Phospho-D-glycerate <=> 3-Phospho-D-glyceroyl phosphate. Reaction R01512 (BFF78_31540), as in step 7 of module M00001.
Step 5: 3-Phospho-D-glyceroyl phosphate <=> D-Glyceraldehyde 3-phosphate. Reaction R01061 (BFF78_02445, BFF78_31535, BFF78_39790), as in step 6 of module M00001.
Step 6: D-Glyceraldehyde 3-phosphate <=> Glycerone phosphate. Reaction R01015 (BFF78_31545), as in step 5 of module M00001.
Step 7: Glycerone phosphate + D-Glyceraldehyde 3-phosphate <=> D-Fructose 1,6-bisphosphate. Reaction R01068 (BFF78_20065, BFF78_37040), as in step 4 of module M00001.
Step 8: D-Fructose 1,6-bisphosphate => D-Fructose 6-phosphate. D-Fructose 1,6-bisphosphate + H2O <=> D-Fructose 6-phosphate + Orthophosphate (R00762, EC 3.1.3.11). Catalysed by fructose-1,6-bisphosphatase II: BFF78_15850.

## Pyruvate oxidation, pyruvate => acetyl-CoA (module M00307, complete in this genome)
Step 1: Pyruvate + Thiamin diphosphate => 2-(alpha-Hydroxyethyl)thiamine diphosphate. Pyruvate + Thiamin diphosphate <=> 2-(alpha-Hydroxyethyl)thiamine diphosphate + CO2 (R00014, EC 1.2.4.1). Catalysed by pyruvate dehydrogenase E1 component: BFF78_29180, BFF78_30265.
Step 2: 2-(alpha-Hydroxyethyl)thiamine diphosphate + Enzyme N6-(lipoyl)lysine <=> [Dihydrolipoyllysine-residue acetyltransferase] S-acetyldihydrolipoyllysine + Thiamin diphosphate (R03270, EC 1.2.4.1). Catalysed by pyruvate dehydrogenase E1 component: BFF78_29180, BFF78_30265.
Step 3: [Dihydrolipoyllysine-residue acetyltransferase] S-acetyldihydrolipoyllysine <=> Acetyl-CoA + Enzyme N6-(dihydrolipoyl)lysine. Acetyl-CoA + Enzyme N6-(dihydrolipoyl)lysine <=> CoA + [Dihydrolipoyllysine-residue acetyltransferase] S-acetyldihydrolipoyllysine (R02569, EC 2.3.1.12). Catalysed by pyruvate dehydrogenase E2 component (dihydrolipoyllysine-residue acetyltransferase): BFF78_30275.
  Alternative to steps 1-3: Pyruvate => Acetyl-CoA. Pyruvate + CoA + NAD+ <=> Acetyl-CoA + CO2 + NADH + H+ (R00209, EC 1.2.1.104). Catalysed by pyruvate dehydrogenase E1 component: BFF78_29180, BFF78_30265; dihydrolipoyl dehydrogenase: BFF78_05590, BFF78_10655, BFF78_30280; pyruvate dehydrogenase E2 component (dihydrolipoyllysine-residue acetyltransferase): BFF78_30275. Alternatively: 2 Reduced ferredoxin + Acetyl-CoA + CO2 + 2 H+ <=> 2 Oxidized ferredoxin + Pyruvate + CoA (R01196, EC 1.2.7.11). Catalysed by 2-oxoglutarate/2-oxoacid ferredoxin oxidoreductase subunit alpha: BFF78_17885; 2-oxoglutarate/2-oxoacid ferredoxin oxidoreductase subunit beta: BFF78_17890.
Step 4: Enzyme N6-(dihydrolipoyl)lysine <=> Enzyme N6-(lipoyl)lysine. Enzyme N6-(dihydrolipoyl)lysine + NAD+ <=> Enzyme N6-(lipoyl)lysine + NADH + H+ (R07618, EC 1.8.1.4). Catalysed by dihydrolipoyl dehydrogenase: BFF78_05590, BFF78_10655, BFF78_30280.

## Further reactions
  alpha-D-Glucose <=> beta-D-Glucose (R01602, EC 5.1.3.3). Catalysed by aldose 1-epimerase: BFF78_20075, BFF78_28990, BFF78_29085.
  beta-D-Glucose => beta-D-Glucose 6-phosphate. ATP + beta-D-Glucose <=> ADP + beta-D-Glucose 6-phosphate (R01600, EC 2.7.1.2). Catalysed by glucokinase: BFF78_09900, BFF78_23360, BFF78_30535, BFF78_36925.
  beta-D-Glucose => beta-D-Glucose 6-phosphate. Polyphosphate + beta-D-Glucose <=> Polyphosphate + beta-D-Glucose 6-phosphate (R02187, EC 2.7.1.63). Catalysed by polyphosphate glucokinase: BFF78_15820.
  alpha-D-Glucose 6-phosphate <=> beta-D-Glucose 6-phosphate (R02739, EC 5.3.1.9). Catalysed by glucose-6-phosphate isomerase: BFF78_06905, BFF78_31565.
  alpha-D-Glucose 6-phosphate <=> beta-D-Fructose 6-phosphate (R02740, EC 5.3.1.9). Catalysed by glucose-6-phosphate isomerase: BFF78_06905, BFF78_31565.
  D-Fructose 6-phosphate <=> D-Fructose 1,6-bisphosphate. Diphosphate + D-Fructose 6-phosphate <=> Orthophosphate + D-Fructose 1,6-bisphosphate (R00764, EC 2.7.1.90). Catalysed by ATP-dependent phosphofructokinase / diphosphate-dependent phosphofructokinase: BFF78_14020, BFF78_30580, BFF78_35555.
  Pyruvate <=> Phosphoenolpyruvate. ATP + Pyruvate + Orthophosphate <=> AMP + Phosphoenolpyruvate + Diphosphate (R00206, EC 2.7.9.1). Catalysed by pyruvate, orthophosphate dikinase: BFF78_28570.
  Acetyl-CoA => Acetate. ATP + Acetate + CoA <=> ADP + Acetyl-CoA + Orthophosphate (R00229, EC 6.2.1.13). Catalysed by acetate---CoA ligase (ADP-forming): BFF78_23915.
  Acetate => Acetyl-CoA. ATP + Acetate + CoA <=> AMP + Diphosphate + Acetyl-CoA (R00235, EC 6.2.1.1). Catalysed by acetyl-CoA synthetase: BFF78_10240, BFF78_19525.
  Acetaldehyde <=> Acetate. Acetaldehyde + NAD+ + H2O <=> Acetate + NADH + H+ (R00710, EC 1.2.1.3). Catalysed by aldehyde dehydrogenase (NAD+): BFF78_05185, BFF78_16460, BFF78_19215, BFF78_29450, BFF78_32920, BFF78_38920.
  Acetaldehyde <=> Acetate. Acetaldehyde + NADP+ + H2O <=> Acetate + NADPH + H+ (R00711, EC 1.2.1.-). Catalysed by aldehyde dehydrogenase: BFF78_36425.
  Ethanol <=> Acetaldehyde. Ethanol + NADP+ <=> Acetaldehyde + NADPH + H+ (R00746, EC 1.1.1.2). Catalysed by alcohol dehydrogenase (NADP+): BFF78_16330.
  Ethanol <=> Acetaldehyde. Ethanol + NAD+ <=> Acetaldehyde + NADH + H+ (R00754, EC 1.1.1.1). Catalysed by S-(hydroxymethyl)glutathione dehydrogenase / alcohol dehydrogenase: BFF78_29595, BFF78_32925; alcohol dehydrogenase, propanol-preferring: BFF78_04470, BFF78_11695, BFF78_26830, BFF78_37760, BFF78_39095.
  D-Glucose 1-phosphate <=> alpha-D-Glucose 6-phosphate (R00959, EC 5.4.2.2). Catalysed by phosphoglucomutase: BFF78_39915.
  D-Glucose => alpha-D-Glucose 6-phosphate. Protein N(pi)-phospho-L-histidine + D-Glucose <=> Protein histidine + alpha-D-Glucose 6-phosphate (R02738, EC 2.7.1.199). Catalysed by sugar PTS system EIIA component: BFF78_34685.
  Salicin => Salicin 6-phosphate. Protein N(pi)-phospho-L-histidine + Salicin <=> Protein histidine + Salicin 6-phosphate (R04394, EC 2.7.1.-). Catalysed by sugar PTS system EIIA component: BFF78_34685.
  Salicin 6-phosphate => beta-D-Glucose 6-phosphate. Salicin 6-phosphate + H2O <=> Salicyl alcohol + beta-D-Glucose 6-phosphate (R05134, EC 3.2.1.86). Catalysed by 6-phospho-beta-glucosidase: BFF78_06855, BFF78_27505.
  Arbutin => Arbutin 6-phosphate. Protein N(pi)-phospho-L-histidine + Arbutin <=> Protein histidine + Arbutin 6-phosphate (R05132, EC 2.7.1.-). Catalysed by sugar PTS system EIIA component: BFF78_34685.
  Arbutin 6-phosphate => beta-D-Glucose 6-phosphate. Arbutin 6-phosphate + H2O <=> Hydroquinone + beta-D-Glucose 6-phosphate (R05133, EC 3.2.1.86). Catalysed by 6-phospho-beta-glucosidase: BFF78_06855, BFF78_27505.

## Modules complete in this genome
  Glycolysis, core module involving three-carbon compounds (M00002)
  Gluconeogenesis, oxaloacetate => fructose-6P (M00003)
  Glycolysis (Embden-Meyerhof pathway), glucose => pyruvate (M00001)
  Pyruvate oxidation, pyruvate => acetyl-CoA (M00307)
